# Photosynthesis > photophosphorylation > photosystem II > PS-II complex > oxygen-evolving center (OEC) extrinsic components

Organism: Saccharum spontaneum
Source: MapMan bin assignment (PLAZA 5.0)

Photosynthesis > photophosphorylation > photosystem II > PS-II complex > oxygen-evolving center (OEC) extrinsic components > component OEC33/PsbO (4):
Sspon.08G0003020-1A Sspon.08G0003020-1P Sspon.08G0003020-2B Sspon.08G0003020-3C

Photosynthesis > photophosphorylation > photosystem II > PS-II complex > oxygen-evolving center (OEC) extrinsic components > component OEC23/PsbP (3):
- Sspon.02G0042610-1P
- Sspon.02G0042610-1B
- Sspon.02G0042610-2C

Photosynthesis > photophosphorylation > photosystem II > PS-II complex > oxygen-evolving center (OEC) extrinsic components > component OEC16/PsbQ (3):
- Sspon.02G0006040-4D
- Sspon.02G0006040-3C
- Sspon.02G0006040-2B

Identifier: 1.1.1.2.2
Parent bin: Photosynthesis > photophosphorylation > photosystem II > PS-II complex
Child terms with annotated genes: Photosynthesis > photophosphorylation > photosystem II > PS-II complex > oxygen-evolving center (OEC) extrinsic components > component OEC33/PsbO (4); Photosynthesis > photophosphorylation > photosystem II > PS-II complex > oxygen-evolving center (OEC) extrinsic components > component OEC23/PsbP (3); Photosynthesis > photophosphorylation > photosystem II > PS-II complex > oxygen-evolving center (OEC) extrinsic components > component OEC16/PsbQ (3)
